# Arginine biosynthesis - Faecalibacterium duncaniae A2165
KEGG pathway fpra00220
Organism: Faecalibacterium duncaniae A2165 (Prokaryotes > Bacteria > Clostridia > Faecalibacterium)
Genes are placed on KEGG's reference pathway by orthology. The organism may not use every step.
Class: Metabolism > Amino acid metabolism

Ornithine biosynthesis, glutamate => ornithine (module M00028, complete in this genome)
1. L-Glutamate => N-Acetyl-L-glutamate. Acetyl-CoA + L-Glutamate <=> CoA + N-Acetyl-L-glutamate (R00259, EC 2.3.1.1). Catalysed by glutamate N-acetyltransferase / amino-acid N-acetyltransferase: CG447_08610.
2. N-Acetyl-L-glutamate => N-Acetyl-L-glutamate 5-phosphate. ATP + N-Acetyl-L-glutamate <=> ADP + N-Acetyl-L-glutamate 5-phosphate (R02649, EC 2.7.2.8). Catalysed by acetylglutamate kinase: argB (CG447_08605).
3. N-Acetyl-L-glutamate 5-phosphate => N-Acetyl-L-glutamate 5-semialdehyde. N-Acetyl-L-glutamate 5-semialdehyde + Orthophosphate + NADP+ <=> N-Acetyl-L-glutamate 5-phosphate + NADPH + H+ (R03443, EC 1.2.1.38). Catalysed by N-acetyl-gamma-glutamyl-phosphate reductase: argC (CG447_08615).
4. N-Acetyl-L-glutamate 5-semialdehyde => N-Acetylornithine. N-Acetylornithine + 2-Oxoglutarate <=> N-Acetyl-L-glutamate 5-semialdehyde + L-Glutamate (R02283, EC 2.6.1.11). Catalysed by acetylornithine/N-succinyldiaminopimelate aminotransferase: CG447_08600.
5. N-Acetylornithine <=> L-Ornithine. N-Acetylornithine + L-Glutamate <=> L-Ornithine + N-Acetyl-L-glutamate (R02282, EC 2.3.1.35). Catalysed by glutamate N-acetyltransferase / amino-acid N-acetyltransferase: CG447_08610.

Arginine biosynthesis, ornithine => arginine (module M00844, complete in this genome)
1. Carbamoyl phosphate + L-Ornithine => L-Citrulline. Carbamoyl phosphate + L-Ornithine <=> Orthophosphate + L-Citrulline (R01398, EC 2.1.3.3). Catalysed by ornithine carbamoyltransferase: argF (CG447_06265), argF (CG447_08595).
2. L-Citrulline + L-Aspartate => N-(L-Arginino)succinate. ATP + L-Citrulline + L-Aspartate <=> AMP + Diphosphate + N-(L-Arginino)succinate (R01954, EC 6.3.4.5). Catalysed by argininosuccinate synthase: CG447_08625.
3. N-(L-Arginino)succinate => L-Arginine + Fumarate. N-(L-Arginino)succinate <=> Fumarate + L-Arginine (R01086, EC 4.3.2.1). Catalysed by argininosuccinate lyase: argH (CG447_08620).

Ornithine-ammonia cycle (module M00978, partly present)
1. Ammonia => L-Glutamine. ATP + L-Glutamate + Ammonia <=> ADP + Orthophosphate + L-Glutamine (R00253, EC 6.3.1.2). Catalysed by glutamine synthetase: CG447_00620, CG447_00625.
2. L-Glutamine => Carbamoyl phosphate. 2 ATP + L-Glutamine + HCO3- + H2O <=> 2 ADP + Orthophosphate + L-Glutamate + Carbamoyl phosphate (R00575, EC 6.3.5.5). Catalysed by carbamoyl-phosphate synthase large subunit: CG447_06110; carbamoyl-phosphate synthase small subunit: CG447_06115.
3. Carbamoyl phosphate => L-Citrulline. Reaction R01398 (argF), as in step 1 of module M00844.
4. L-Citrulline => N-(L-Arginino)succinate. Reaction R01954 (CG447_08625), as in step 2 of module M00844.
5. N-(L-Arginino)succinate => L-Arginine. Reaction R01086 (argH), as in step 3 of module M00844.
6. L-Arginine => CO2 + Ammonia. Reaction R13308. No gene is listed for this step.

Further reactions
  L-Glutamate <=> Ammonia. L-Glutamate + NADP+ + H2O <=> 2-Oxoglutarate + Ammonia + NADPH + H+ (R00248, EC 1.4.1.4). Catalysed by glutamate dehydrogenase (NADP+): CG447_02715.
  L-Glutamine => Ammonia. L-Glutamine + H2O <=> L-Glutamate + Ammonia (R00256, EC 6.3.5.5). Catalysed by carbamoyl-phosphate synthase large subunit: CG447_06110; carbamoyl-phosphate synthase small subunit: CG447_06115.
  2-Oxoglutarate => L-Glutamate. L-Aspartate + 2-Oxoglutarate <=> Oxaloacetate + L-Glutamate (R00355, EC 2.6.1.1). Catalysed by aspartate aminotransferase: CG447_07695.

Modules complete in this genome
  Ornithine biosynthesis, glutamate => ornithine (M00028)
  Arginine biosynthesis, ornithine => arginine (M00844)
